One subsystem of AGORA2 Longibaculum muris DSM 29487, a genome-scale metabolic model of Longibaculum muris DSM 29487, version 2.01: 15 reactions and 15 genes.
Reactions are grouped by the subsystem they have in other AGORA2 strains.

- S-Adenosyl-L-homocysteine + H2O <-> Adenosine + L-homocysteine in the cytoplasm. Adenosylhomocysteinase (EC 3.3.1.1), encoded by Longibaculum_muris_DSM_29487__.RAST.CDS.1304.
- O-Acetyl-L-homoserine + Reduced thioredoxin + thiosulfate(2-) <-> Acetate + H+ + L-homocysteine + Sulfite + Oxidized thioredoxin in the cytoplasm. O-Acetyl-L-homoserine acetate-lyase (EC 2.5.1.49), encoded by Longibaculum_muris_DSM_29487__.RAST.CDS.3148.
- O-Acetyl-L-serine + Reduced thioredoxin + thiosulfate(2-) <-> Acetate + L-cysteine + H+ + Sulfite + Oxidized thioredoxin in the cytoplasm. cysteine synthase (Thiosulfate) (EC 2.5.1.47), encoded by Longibaculum_muris_DSM_29487__.RAST.CDS.654.
- L-cysteine + H2O -> Hydrogen sulfide + Ammonium + Pyruvate in the cytoplasm. Cysteine Desulfhydrase (EC 4.4.1.1), encoded by Longibaculum_muris_DSM_29487__.RAST.CDS.631 or Longibaculum_muris_DSM_29487__.RAST.CDS.1483.
- O-Acetyl-L-homoserine + Hydrogen sulfide -> Acetate + H+ + L-homocysteine in the cytoplasm. O-acetylhomoserine (thiol)-lyase (EC 2.5.1.49), encoded by Longibaculum_muris_DSM_29487__.RAST.CDS.3148.
- 5-Methyltetrahydrofolate + L-homocysteine <-> H+ + L-methionine + 5,6,7,8-Tetrahydrofolate in the cytoplasm. 5-MethyltetrahydrofolateL-homocysteine S-methyltransferase (EC 2.1.1.13), encoded by Longibaculum_muris_DSM_29487__.RAST.CDS.563 or Longibaculum_muris_DSM_29487__.RAST.CDS.564.
- ATP + H2O + L-methionine -> S-Adenosyl-L-methionine + phosphate + Diphosphate in the cytoplasm. Methionine Adenosyltransferase (EC 2.5.1.6), encoded by Longibaculum_muris_DSM_29487__.RAST.CDS.2074 or Longibaculum_muris_DSM_29487__.RAST.CDS.900.
- O-Acetyl-L-serine + Hydrogen sulfide -> Acetate + L-cysteine + H+ in the cytoplasm. cysteine synthase (EC 2.5.1.47), encoded by Longibaculum_muris_DSM_29487__.RAST.CDS.654.
- Hydrogen sulfide + O-Succinyl-L-homoserine -> H+ + L-homocysteine + Succinate in the cytoplasm. O-succinylhomoserine lyase (H2S), irreversible (EC 4.2.99.9), encoded by Longibaculum_muris_DSM_29487__.RAST.CDS.3148.
- S-Adenosyl-L-homocysteine + H2O <-> Adenine + S-Ribosyl-L-homocysteine in the cytoplasm. S-adenosylhomocysteine nucleosidase reversible (EC 3.2.2.9), encoded by Longibaculum_muris_DSM_29487__.RAST.CDS.2915 and Longibaculum_muris_DSM_29487__.RAST.CDS.2915.
- S-Ribosyl-L-homocysteine -> 4,5-dihydroxy-2,3-pentanedione + L-homocysteine in the cytoplasm. S-ribosylhomocysteine cleavage enzyme (EC 4.4.1.21), encoded by Longibaculum_muris_DSM_29487__.RAST.CDS.1718.
- L-cystathionine + H2O -> L-homocysteine + Ammonium + Pyruvate in the cytoplasm. cystathionine b-lyase (EC 4.4.1.8), encoded by Longibaculum_muris_DSM_29487__.RAST.CDS.1483 or Longibaculum_muris_DSM_29487__.RAST.CDS.631.
- L-homoserine + Succinyl-CoA -> CoA + O-Succinyl-L-homoserine in the cytoplasm. homoserine O-succinyltransferase (EC 2.3.1.46), encoded by Longibaculum_muris_DSM_29487__.RAST.CDS.2529.
- Acetyl-CoA + L-serine -> O-Acetyl-L-serine + CoA in the cytoplasm. Serine acetyltransferase (EC 2.3.1.30), encoded by Longibaculum_muris_DSM_29487__.RAST.CDS.749 or Longibaculum_muris_DSM_29487__.RAST.CDS.1137.
- L-serine -> Ammonium + Pyruvate in the cytoplasm. L-Serine Ammonia-Lyase Ec:4.3.1.17, encoded by Longibaculum_muris_DSM_29487__.RAST.CDS.2125.

Genes: Longibaculum_muris_DSM_29487__.RAST.CDS.1304, Longibaculum_muris_DSM_29487__.RAST.CDS.2915, Longibaculum_muris_DSM_29487__.RAST.CDS.3148, Longibaculum_muris_DSM_29487__.RAST.CDS.631, Longibaculum_muris_DSM_29487__.RAST.CDS.1483, Longibaculum_muris_DSM_29487__.RAST.CDS.654, Longibaculum_muris_DSM_29487__.RAST.CDS.2529, Longibaculum_muris_DSM_29487__.RAST.CDS.2074, Longibaculum_muris_DSM_29487__.RAST.CDS.900, Longibaculum_muris_DSM_29487__.RAST.CDS.563, Longibaculum_muris_DSM_29487__.RAST.CDS.564, Longibaculum_muris_DSM_29487__.RAST.CDS.1718, Longibaculum_muris_DSM_29487__.RAST.CDS.749, Longibaculum_muris_DSM_29487__.RAST.CDS.1137, Longibaculum_muris_DSM_29487__.RAST.CDS.2125

Subsystem: Methionine and cysteine metabolism